A KEGG organism pathway
Organism: Novosphingobium aromaticivorans (Prokaryotes > Bacteria > Alphaproteobacteria > Novosphingobium)
The steps and any description are KEGG's general ones. This genome's genes are matched to them by orthology.

Reactions:
* Trinitrotoluene => 4-Hydroxylamino-2,6-dinitrotoluene. Trinitrotoluene + 2 NADPH + 2 H+ <=> 4-Hydroxylamino-2,6-dinitrotoluene + 2 NADP+ + H2O (R08014, EC 1.-.-.-). Catalysed by N-ethylmaleimide reductase: Saro_3610, Saro_0091.
* Trinitrotoluene => 4-Hydroxylamino-2,6-dinitrotoluene. Trinitrotoluene + 2 NADH + 2 H+ <=> 4-Hydroxylamino-2,6-dinitrotoluene + 2 NAD+ + H2O (R08017, EC 1.-.-.-). Catalysed by N-ethylmaleimide reductase: Saro_3610, Saro_0091.
* Trinitrotoluene => 2-Hydroxylamino-4,6-dinitrotoluene. Trinitrotoluene + 2 NADH + 2 H+ <=> 2-Hydroxylamino-4,6-dinitrotoluene + 2 NAD+ + H2O (R08042, EC 1.-.-.-). Catalysed by N-ethylmaleimide reductase: Saro_3610, Saro_0091.
* 2,4-Dinitrotoluene => 4-Methyl-5-nitrocatechol. 2,4-Dinitrotoluene + NADH + Oxygen + H+ <=> 4-Methyl-5-nitrocatechol + NAD+ + Nitrite (R09233, EC 1.14.12.24). Catalysed by naphthalene 1,2-dioxygenase subunit alpha: Saro_3901.

The pathway described above: Nitrotoluene degradation - Novosphingobium aromaticivorans
KEGG pathway nar00633
Class: Metabolism > Xenobiotics biodegradation and metabolism
